Protoporphyrin-IX biosynthesis in Pseudohalioglobus sediminis

Class: Porphyrin-containing compound metabolism. Proteins placed by automatic annotation (unreviewed entries).

Sub-pathway: 5-aminolevulinate from L-glutamyl-tRNA(Glu)
Step 1 of 2: glutamyl-tRNA reductase (EC 1.2.1.70). Genes: hemA (F0M18_17875, A0A5B0WMT4)
  (S)-4-amino-5-oxopentanoate + tRNA(Glu) + NADP(+) = L-glutamyl-tRNA(Glu) + NADPH + H(+) [RHEA:12344]
Step 2 of 2: glutamate-1-semialdehyde 2,1-aminomutase (EC 5.4.3.8). Genes: hemL (F0M18_11160, A0A5B0WY97)
  (S)-4-amino-5-oxopentanoate = 5-aminolevulinate [RHEA:14265]

Sub-pathway: coproporphyrinogen-III from 5-aminolevulinate
Step 1 of 4: porphobilinogen synthase (EC 4.2.1.24). Genes: hemB (F0M18_11155, A0A5B0WYG0)
  2 5-aminolevulinate = porphobilinogen + 2 H2O + H(+) [RHEA:24064]
Step 2 of 4: hydroxymethylbilane synthase (EC 2.5.1.61). Genes: hemC (F0M18_16095, A0A5B0WSB0)
  4 porphobilinogen + H2O = hydroxymethylbilane + 4 NH4(+) [RHEA:13185]
Step 3 of 4: uroporphyrinogen-III synthase (EC 4.2.1.75). Genes: F0M18_16090 (A0A5B0WQ20)
  hydroxymethylbilane = uroporphyrinogen III + H2O [RHEA:18965]
Step 4 of 4: uroporphyrinogen decarboxylase (EC 4.1.1.37). Genes: hemE (F0M18_15405, A0A5B0WS34)
  uroporphyrinogen III + 4 H(+) = coproporphyrinogen III + 4 CO2 [RHEA:19865]

Sub-pathway: protoporphyrinogen-IX from coproporphyrinogen-III (AdoMet route)
Step 1 of 1: coproporphyrinogen dehydrogenase (EC 1.3.98.3). Genes: hemN (F0M18_05890, A0A5B0X288)
  coproporphyrinogen III + 2 S-adenosyl-L-methionine = protoporphyrinogen IX + 2 5'-deoxyadenosine + 2 L-methionine + 2 CO2 [RHEA:15425]

Sub-pathway: protoporphyrinogen-IX from coproporphyrinogen-III (O2 route)
Step 1 of 1: coproporphyrinogen oxidase (EC 1.3.3.3). Genes: hemF (F0M18_12235, A0A5B0WUG6)
  coproporphyrinogen III + O2 + 2 H(+) = protoporphyrinogen IX + 2 CO2 + 2 H2O [RHEA:18257]

Sub-pathway: protoporphyrin-IX from protoporphyrinogen-IX
Step 1 of 1. Genes: F0M18_11165 (A0A5B0X092)
  protoporphyrinogen IX + 3 A = protoporphyrin IX + 3 AH2 [RHEA:62000]
